Pathway: Valine, leucine and isoleucine degradation - Microbacterium oryzae
KEGG pathway moj00280
Organism: Microbacterium oryzae (Prokaryotes > Bacteria > Actinomycetota > Microbacterium)
Derived from the reference map by orthology, which does not show that the pathway is active here.
Class: Metabolism > Amino acid metabolism

## Reactions
  L-Leucine <=> 4-Methyl-2-oxopentanoate. L-Leucine + 2-Oxoglutarate <=> 4-Methyl-2-oxopentanoate + L-Glutamate (R01090, EC 2.6.1.42). Catalysed by branched-chain amino acid aminotransferase: D7D94_04700.
  4-Methyl-2-oxopentanoate + Thiamin diphosphate => 3-Methyl-1-hydroxybutyl-ThPP. 4-Methyl-2-oxopentanoate + Thiamin diphosphate <=> 3-Methyl-1-hydroxybutyl-ThPP + CO2 (R07601, EC 1.2.4.4). Catalysed by 2-oxoisovalerate dehydrogenase E1 component subunit alpha: D7D94_10065; 2-oxoisovalerate dehydrogenase E1 component subunit beta: D7D94_10060.
  3-Methyl-1-hydroxybutyl-ThPP + Enzyme N6-(lipoyl)lysine <=> [Dihydrolipoyllysine-residue (2-methylpropanoyl)transferase] S-(3-methylbutanoyl)dihydrolipoyllysine + Thiamin diphosphate (R07602, EC 1.2.4.4). Catalysed by 2-oxoisovalerate dehydrogenase E1 component subunit alpha: D7D94_10065; 2-oxoisovalerate dehydrogenase E1 component subunit beta: D7D94_10060.
  [Dihydrolipoyllysine-residue (2-methylpropanoyl)transferase] S-(3-methylbutanoyl)dihydrolipoyllysine => 3-Methylbutanoyl-CoA + Enzyme N6-(dihydrolipoyl)lysine. 3-Methylbutanoyl-CoA + Enzyme N6-(dihydrolipoyl)lysine <=> CoA + [Dihydrolipoyllysine-residue (2-methylpropanoyl)transferase] S-(3-methylbutanoyl)dihydrolipoyllysine (R04097, EC 2.3.1.168). Catalysed by 2-oxoisovalerate dehydrogenase E2 component (dihydrolipoyl transacylase): D7D94_10055.
  Enzyme N6-(dihydrolipoyl)lysine => Enzyme N6-(lipoyl)lysine. Enzyme N6-(dihydrolipoyl)lysine + NAD+ <=> Enzyme N6-(lipoyl)lysine + NADH + H+ (R07618, EC 1.8.1.4). Catalysed by dihydrolipoyl dehydrogenase: lpdA (D7D94_02070), lpdA (D7D94_05680).
  Propanoyl-CoA => (S)-Methylmalonyl-CoA. ATP + Propanoyl-CoA + HCO3- <=> ADP + Orthophosphate + (S)-Methylmalonyl-CoA (R01859, EC 6.4.1.3). Catalysed by acetyl-CoA/propionyl-CoA/long-chain acyl-CoA carboxylase, biotin carboxylase, biotin carboxyl carrier protein: D7D94_00180; propionyl-CoA/long-chain acyl-CoA carboxylase carboxyl transferase subunit: D7D94_00215.
  3-Methyl-2-oxobutanoic acid + Thiamin diphosphate => 2-Methyl-1-hydroxypropyl-ThPP. 3-Methyl-2-oxobutanoic acid + Thiamin diphosphate <=> 2-Methyl-1-hydroxypropyl-ThPP + CO2 (R07599, EC 1.2.4.4). Catalysed by 2-oxoisovalerate dehydrogenase E1 component subunit alpha: D7D94_10065; 2-oxoisovalerate dehydrogenase E1 component subunit beta: D7D94_10060.
  2-Methyl-1-hydroxypropyl-ThPP + Enzyme N6-(lipoyl)lysine <=> [Dihydrolipoyllysine-residue (2-methylpropanoyl)transferase] S-(2-methylpropanoyl)dihydrolipoyllysine + Thiamin diphosphate (R07600, EC 1.2.4.4). Catalysed by 2-oxoisovalerate dehydrogenase E1 component subunit alpha: D7D94_10065; 2-oxoisovalerate dehydrogenase E1 component subunit beta: D7D94_10060.
  (S)-3-Methyl-2-oxopentanoic acid + Thiamin diphosphate => 2-Methyl-1-hydroxybutyl-ThPP. (S)-3-Methyl-2-oxopentanoic acid + Thiamin diphosphate <=> 2-Methyl-1-hydroxybutyl-ThPP + CO2 (R07603, EC 1.2.4.4). Catalysed by 2-oxoisovalerate dehydrogenase E1 component subunit alpha: D7D94_10065; 2-oxoisovalerate dehydrogenase E1 component subunit beta: D7D94_10060.
  Enzyme N6-(lipoyl)lysine + 2-Methyl-1-hydroxybutyl-ThPP => [Dihydrolipoyllysine-residue (2-methylpropanoyl)transferase] S-(2-methylbutanoyl)dihydrolipoyllysine + Thiamin diphosphate. 2-Methyl-1-hydroxybutyl-ThPP + Enzyme N6-(lipoyl)lysine <=> [Dihydrolipoyllysine-residue (2-methylpropanoyl)transferase] S-(2-methylbutanoyl)dihydrolipoyllysine + Thiamin diphosphate (R07604, EC 1.2.4.4). Catalysed by 2-oxoisovalerate dehydrogenase E1 component subunit alpha: D7D94_10065; 2-oxoisovalerate dehydrogenase E1 component subunit beta: D7D94_10060.
  [Dihydrolipoyllysine-residue (2-methylpropanoyl)transferase] S-(2-methylbutanoyl)dihydrolipoyllysine => (S)-2-Methylbutanoyl-CoA + Enzyme N6-(dihydrolipoyl)lysine. (S)-2-Methylbutanoyl-CoA + Enzyme N6-(dihydrolipoyl)lysine <=> CoA + [Dihydrolipoyllysine-residue (2-methylpropanoyl)transferase] S-(2-methylbutanoyl)dihydrolipoyllysine (R03174, EC 2.3.1.168). Catalysed by 2-oxoisovalerate dehydrogenase E2 component (dihydrolipoyl transacylase): D7D94_10055.
  2-Methylacetoacetyl-CoA => Propanoyl-CoA + Acetyl-CoA. Propanoyl-CoA + Acetyl-CoA <=> CoA + 2-Methylacetoacetyl-CoA (R00927, EC 2.3.1.16). Catalysed by acetyl-CoA acyltransferase: D7D94_02175.
  Acetyl-CoA <=> Acetoacetyl-CoA. 2 Acetyl-CoA <=> CoA + Acetoacetyl-CoA (R00238, EC 2.3.1.16, 2.3.1.9). Catalysed by acetyl-CoA C-acetyltransferase: D7D94_08185, D7D94_11795; acetyl-CoA acyltransferase: D7D94_02175.
  [Dihydrolipoyllysine-residue (2-methylpropanoyl)transferase] S-(2-methylpropanoyl)dihydrolipoyllysine => 2-Methylpropanoyl-CoA + Enzyme N6-(dihydrolipoyl)lysine. 2-Methylpropanoyl-CoA + Enzyme N6-(dihydrolipoyl)lysine <=> CoA + [Dihydrolipoyllysine-residue (2-methylpropanoyl)transferase] S-(2-methylpropanoyl)dihydrolipoyllysine (R02662, EC 2.3.1.168). Catalysed by 2-oxoisovalerate dehydrogenase E2 component (dihydrolipoyl transacylase): D7D94_10055.
  L-Valine <=> 3-Methyl-2-oxobutanoic acid. L-Valine + 2-Oxoglutarate <=> 3-Methyl-2-oxobutanoic acid + L-Glutamate (R01214, EC 2.6.1.42). Catalysed by branched-chain amino acid aminotransferase: D7D94_04700.
  2-Methyl-3-oxopropanoate => Propanoyl-CoA. 2-Methyl-3-oxopropanoate + CoA + NAD+ <=> Propanoyl-CoA + CO2 + NADH + H+ (R00922, EC 1.2.1.27). Catalysed by malonate-semialdehyde dehydrogenase (acetylating) / methylmalonate-semialdehyde dehydrogenase: D7D94_08795.
  L-Isoleucine <=> (S)-3-Methyl-2-oxopentanoic acid. L-Isoleucine + 2-Oxoglutarate <=> (S)-3-Methyl-2-oxopentanoic acid + L-Glutamate (R02199, EC 2.6.1.42). Catalysed by branched-chain amino acid aminotransferase: D7D94_04700.
  L-3-Aminoisobutanoate <=> (S)-Methylmalonate semialdehyde. L-3-Aminoisobutanoate + 2-Oxoglutarate <=> (S)-Methylmalonate semialdehyde + L-Glutamate (R04188, EC 2.6.1.22). Catalysed by 4-aminobutyrate aminotransferase / (S)-3-amino-2-methylpropionate transaminase / 5-aminovalerate transaminase: gabT (D7D94_13090).
